# Vesicle trafficking > post-Golgi trafficking > target membrane fusion > membrane fusion complexes > Qb-type SNARE components > GOS-group component

Organism: Anthoceros agrestis
Source: MapMan bin assignment (PLAZA 5.0)

Genes assigned to this bin (2):
- AagrBONN_evm.TU.Sc2ySwM_228.4803
- AagrBONN_evm.TU.Sc2ySwM_368.539

Identifier: 22.3.5.1.2.3
Parent bin: Vesicle trafficking > post-Golgi trafficking > target membrane fusion > membrane fusion complexes > Qb-type SNARE components
